Roseitalea-porphyridii (paromita98/RECONSTRUCTION-OF-GENOME-SCALE-METABOLIC-MODEL): fatty acid salvage
Organism: Roseitalea porphyridii
81 reactions and 5 genes.

- CoA + 3-Oxoadipyl-CoA -> Acetyl-CoA + Succinyl-CoA in the cytosol. Succinyl-CoA:acetyl-CoA C-acyltransferase (EC 2.3.1.9, 2.3.1.16), no gene assigned.
- Acetyl-CoA + Propionyl-CoA <-> CoA + 2-Methylacetoacetyl-CoA in the cytosol. acetyl-CoA:propanoyl-CoA 2-C-acetyltransferase (EC 2.3.1.9, 2.3.1.16), no gene assigned.
- Acetyl-CoA + Butyryl-CoA <-> CoA + 3-Oxohexanoyl-CoA in the cytosol. butanoyl-CoA:acetyl-CoA C-butanoyltransferase (EC 2.3.1.9, 2.3.1.16), no gene assigned.
- NAD + (S)-Hydroxyhexanoyl-CoA <-> H+ + NADH + 3-Oxohexanoyl-CoA in the cytosol. (S)-Hydroxyhexanoyl-CoA:NAD+ oxidoreductase (EC 1.1.1.35), encoded by NZ_CP036532_1_2273788_2271812 or NZ_CP036532_1_379299_381452.
- Acetyl-CoA + Octanoyl-CoA <-> CoA + 3-Oxodecanoyl-CoA in the cytosol. Octanoyl-CoA:acetyl-CoA C-acyltransferase (EC 2.3.1.9, 2.3.1.16), no gene assigned.
- NAD + (S)-Hydroxydecanoyl-CoA <-> H+ + NADH + 3-Oxodecanoyl-CoA in the cytosol. (S)-Hydroxydecanoyl-CoA:NAD+ oxidoreductase (EC 1.1.1.35), encoded by NZ_CP036532_1_2273788_2271812 or NZ_CP036532_1_379299_381452.
- Acetyl-CoA + Myristoyl-CoA <-> CoA + 3-Oxopalmitoyl-CoA in the cytosol. myristoyl-CoA:acetylCoA C-myristoyltransferase (EC 2.3.1.9, 2.3.1.16), no gene assigned.
- NAD + (S)-3-Hydroxyhexadecanoyl-CoA <-> H+ + NADH + 3-Oxopalmitoyl-CoA in the cytosol. (S)-3-Hydroxyhexadecanoyl-CoA:NAD+ oxidoreductase (EC 1.1.1.35), encoded by NZ_CP036532_1_2273788_2271812 or NZ_CP036532_1_379299_381452.
- Acetyl-CoA + Decanoyl-CoA <-> CoA + 3-Oxododecanoyl-CoA in the cytosol. Decanoyl-CoA:acetyl-CoA C-acyltransferase (EC 2.3.1.9, 2.3.1.16), no gene assigned.
- NAD + (S)-3-Hydroxydodecanoyl-CoA <-> H+ + NADH + 3-Oxododecanoyl-CoA in the cytosol. (S)-3-Hydroxydodecanoyl-CoA:NAD+ oxidoreductase (EC 1.1.1.35), encoded by NZ_CP036532_1_2273788_2271812 or NZ_CP036532_1_379299_381452.
- Acetyl-CoA + Hexanoyl-CoA <-> CoA + 3-Oxooctanoyl-CoA in the cytosol. Hexanoyl-CoA:acetyl-CoA C-acyltransferase (EC 2.3.1.9, 2.3.1.16), no gene assigned.
- NAD + (S)-Hydroxyoctanoyl-CoA <-> H+ + NADH + 3-Oxooctanoyl-CoA in the cytosol. (S)-Hydroxyoctanoyl-CoA:NAD+ oxidoreductase (EC 1.1.1.35), encoded by NZ_CP036532_1_2273788_2271812 or NZ_CP036532_1_379299_381452.
- CoA + Benzoyl acetyl-CoA <-> H+ + Acetyl-CoA + Benzoyl-CoA in the cytosol. rxn03796 (EC 2.3.1.9, 2.3.1.16), no gene assigned.
- Acetyl-CoA + Acyl-CoA <-> CoA + 3-Oxoacyl-CoA in the cytosol. Acyl-CoA:acetyl-CoA C-acyltransferase (EC 2.3.1.9, 2.3.1.16), no gene assigned.
- NAD + (S)-3-Hydroxyacyl-CoA <-> H+ + NADH + 3-Oxoacyl-CoA in the cytosol. (3S)-3-Hydroxyacyl-CoA:NAD+ oxidoreductase (EC 1.1.1.35), encoded by NZ_CP036532_1_2273788_2271812 or NZ_CP036532_1_379299_381452.
- Acetyl-CoA + Lauroyl-CoA <-> CoA + 3-Oxotetradecanoyl-CoA in the cytosol. Lauroyl-CoA:acetyl-CoA C-acyltransferase (EC 2.3.1.9, 2.3.1.16), no gene assigned.
- H+ + NADH + 3-Oxotetradecanoyl-CoA -> NAD + (S)-3-Hydroxytetradecanoyl-CoA in the cytosol. (S)-3-Hydroxytetradecanoyl-CoA:NAD+ oxidoreductase (EC 1.1.1.35), encoded by NZ_CP036532_1_2273788_2271812 or NZ_CP036532_1_379299_381452.
- (S)-3-Hydroxytetradecanoyl-CoA <-> H2O + (2E)-Tetradecenoyl-CoA in the cytosol. (S)-3-Hydroxytetradecanoyl-CoA hydro-lyase (EC 4.2.1.17), encoded by NZ_CP036532_1_2273782_2271833 or NZ_CP036532_1_379266_381437.
- Acetyl-CoA + OPC6-CoA <-> CoA + 3-Oxo-OPC8-CoA in the cytosol. rxn07681 (EC 2.3.1.9, 2.3.1.16), no gene assigned.
- NAD + 3-Hydroxy-OPC8-CoA <-> H+ + NADH + 3-Oxo-OPC8-CoA in the cytosol. rxn07680 (EC 1.1.1.35), encoded by NZ_CP036532_1_2273788_2271812 or NZ_CP036532_1_379299_381452.
- Acetyl-CoA + OPC4-CoA <-> CoA + 3-Oxo-OPC6-CoA in the cytosol. rxn07685 (EC 2.3.1.9, 2.3.1.16), no gene assigned.
- NAD + 3-Hydroxy-OPC6-CoA <-> H+ + NADH + 3-Oxo-OPC6-CoA in the cytosol. rxn07684 (EC 1.1.1.35), encoded by NZ_CP036532_1_2273788_2271812 or NZ_CP036532_1_379299_381452.
- Acetyl-CoA + (+)-7-Isojasmonic acid CoA <-> CoA + 3-Oxo-OPC4-CoA in the cytosol. rxn07689 (EC 2.3.1.9, 2.3.1.16), no gene assigned.
- NAD + 3-Hydroxy-OPC4-CoA <-> H+ + NADH + 3-Oxo-OPC4-CoA in the cytosol. rxn07688 (EC 1.1.1.35), encoded by NZ_CP036532_1_2273788_2271812 or NZ_CP036532_1_379299_381452.
- Acetyl-CoA + (4Z,7Z,10Z,13Z,16Z,19Z)-Docosahexaenoyl-CoA <-> CoA + (6Z,9Z,12Z,15Z,18Z,21Z)-3-Oxotetracosahexa-6,9,12,15,18,21-enoyl-CoA in the cytosol. rxn07727 (EC 2.3.1.9, 2.3.1.16), no gene assigned.
- Acetyl-CoA + (4Z,7Z,10Z,13Z,16Z)-Docosapentaenoyl-CoA <-> CoA + (6Z,9Z,12Z,15Z,18Z)-3-Oxotetracosapenta-6,9,12,15,18-enoyl-CoA in the cytosol. rxn07743 (EC 2.3.1.9, 2.3.1.16), no gene assigned.
- CoA + 7-Methyl-3-oxo-6-octenoyl-CoA <-> Acetyl-CoA + 5-Methylhex-4-enoyl-CoA in the cytosol. 7-methyl-3-oxo-6-octenoyl-CoA:acetyl-CoA C-acyltransferase (EC 2.3.1.9, 2.3.1.16), no gene assigned.
- CoA + 5-Methyl-3-oxo-4-hexenoyl-CoA <-> H+ + Acetyl-CoA + Dimethylacryloyl-CoA in the cytosol. 3-methylcrotonyl-CoA:acetyl-CoA C-acyltransferase (EC 2.3.1.9, 2.3.1.16), no gene assigned.
- ATP + CoA + Butyrate -> PPi + H+ + AMP + Butyryl-CoA in the cytosol. Butanoate:CoA ligase (AMP-forming) (EC 6.2.1.3), no gene assigned.
- ATP + CoA + Palmitate -> PPi + H+ + AMP + Palmitoyl-CoA in the cytosol. Palmitate:CoA ligase (AMP-forming) (EC 6.2.1.3), no gene assigned.
- NAD + (S)-3-Hydroxybutyryl-CoA <-> H+ + NADH + Acetoacetyl-CoA in the cytosol. (S)-3-Hydroxybutanoyl-CoA:NAD+ oxidoreductase (EC 1.1.1.35), encoded by NZ_CP036532_1_2273788_2271812 or NZ_CP036532_1_379299_381452.
- (S)-3-Hydroxydodecanoyl-CoA <-> H2O + (2E)-Dodecenoyl-CoA in the cytosol. (S)-3-Hydroxydodecanoyl-CoA hydro-lyase (EC 4.2.1.17), encoded by NZ_CP036532_1_2273782_2271833 or NZ_CP036532_1_379266_381437.
- (S)-3-Hydroxyhexadecanoyl-CoA <-> H2O + (2E)-Hexadecenoyl-CoA in the cytosol. (S)-3-Hydroxyhexadecanoyl-CoA hydro-lyase (EC 4.2.1.17), encoded by NZ_CP036532_1_2273782_2271833 or NZ_CP036532_1_379266_381437.
- (S)-Hydroxydecanoyl-CoA <-> H2O + (2E)-Decenoyl-CoA in the cytosol. (S)-Hydroxydecanoyl-CoA hydro-lyase (EC 4.2.1.17), encoded by NZ_CP036532_1_2273782_2271833 or NZ_CP036532_1_379266_381437.
- (S)-Hydroxyoctanoyl-CoA <-> H2O + (2E)-Octenoyl-CoA in the cytosol. (S)-Hydroxyoctanoyl-CoA hydro-lyase (EC 4.2.1.17), encoded by NZ_CP036532_1_2273782_2271833 or NZ_CP036532_1_379266_381437.
- (S)-Hydroxyhexanoyl-CoA <-> H2O + (2E)-Hexenoyl-CoA in the cytosol. (S)-Hydroxyhexanoyl-CoA hydro-lyase (EC 4.2.1.17), encoded by NZ_CP036532_1_2273782_2271833 or NZ_CP036532_1_379266_381437.
- NAD + 3alpha,7alpha,24-Trihydroxy-5beta-cholestanoyl-CoA <-> H+ + NADH + 3alpha,7alpha-Dihydroxy-5beta-24-oxocholestanoyl-CoA in the cytosol. 3alpha,7alpha,24-trihydroxy-5beta-cholestanoyl-CoA:NAD+ oxidoreductase (EC 1.1.1.35), encoded by NZ_CP036532_1_2273788_2271812 or NZ_CP036532_1_379299_381452.
- CoA + 3alpha,7alpha-Dihydroxy-5beta-24-oxocholestanoyl-CoA -> Propionyl-CoA + Chenodeoxyglycocholoyl-CoA in the cytosol. acetyl-CoA C-acyltransferase, putative / 3-ketoacyl-CoA thiolase, putative (EC 2.3.1.9, 2.3.1.16), no gene assigned.
- NAD + 3alpha,7alpha,12alpha,24-Tetrahydroxy-5beta-cholestanoyl-CoA <-> H+ + NADH + 3alpha,7alpha,12alpha-Trihydroxy-5beta-24-oxocholestanoyl-CoA in the cytosol. 3alpha,7alpha,12alpha,24-tetrahydroxy-5beta-cholestanoyl-CoA:NAD+ oxidoreductase (EC 1.1.1.35), encoded by NZ_CP036532_1_2273788_2271812 or NZ_CP036532_1_379299_381452.
- NAD + (24R,25R)-3alpha,7alpha,12alpha,24-Tetrahydroxy-5beta-cholestan-26- oyl-CoA <-> H+ + NADH + 3alpha,7alpha,12alpha-Trihydroxy-5beta-24-oxocholestanoyl-CoA in the cytosol. 3alpha,7alpha,12alpha,24-tetrahydroxy-5beta-cholestanoyl-CoA:NAD+ oxidoreductase (EC 1.1.1.35), encoded by NZ_CP036532_1_2273788_2271812 or NZ_CP036532_1_379299_381452.
- NAD + (Hydroxymethylphenyl)succinyl-CoA <-> H+ + NADH + Benzoylsuccinyl-CoA in the cytosol. (3S)-3-Hydroxyacyl-CoA:NAD+ oxidoreductase (EC 1.1.1.35), encoded by NZ_CP036532_1_2273788_2271812 or NZ_CP036532_1_379299_381452.
- H+ + NADH + 3-Oxoadipyl-CoA -> NAD + (3S)-3-Hydroxyadipyl-CoA in the cytosol. (S)-3-hydroxyacyl-CoA:NAD+ oxidoreductase (EC 1.1.1.35), encoded by NZ_CP036532_1_2273788_2271812 or NZ_CP036532_1_379299_381452.
- ATP + CoA + fa1 -> PPi + AMP + fa1coa in the cytosol. FACOAL140(ISO) (EC 6.2.1.3), no gene assigned.
- ATP + CoA + fa4 -> PPi + AMP + fa4coa in the cytosol. FACOAL150(anteiso) (EC 6.2.1.3), no gene assigned.
- ATP + CoA + fa3 -> PPi + AMP + fa3coa in the cytosol. FACOAL150(ISO) (EC 6.2.1.3), no gene assigned.
- ATP + CoA + fa6 -> PPi + AMP + fa6coa in the cytosol. FACOAL160(ISO) (EC 6.2.1.3), no gene assigned.
- ATP + CoA + fa12 -> PPi + AMP + fa12coa in the cytosol. FACOAL170(anteiso) (EC 6.2.1.3), no gene assigned.
- ATP + CoA + fa11 -> PPi + AMP + fa11coa in the cytosol. FACOAL170(ISO) (EC 6.2.1.3), no gene assigned.
- ATP + CoA + Myristic acid -> PPi + H+ + AMP + Myristoyl-CoA in the cytosol. acyl-coenzyme A ligase (EC 6.2.1.3), no gene assigned.
- (S)-3-Hydroxyacyl-CoA <-> H2O + trans-2-Enoyl-CoA in the cytosol. (3S)-3-Hydroxyacyl-CoA hydro-lyase (EC 4.2.1.17), encoded by NZ_CP036532_1_2273782_2271833 or NZ_CP036532_1_379266_381437.
- 3-Hydroxy-OPC8-CoA <-> H2O + trans-2-Enoyl-OPC8-CoA in the cytosol. rxn07679 (EC 4.2.1.17), encoded by NZ_CP036532_1_2273782_2271833 or NZ_CP036532_1_379266_381437.
- 3-Hydroxy-OPC6-CoA <-> H2O + trans-2-Enoyl-OPC6-CoA in the cytosol. rxn07683 (EC 4.2.1.17), encoded by NZ_CP036532_1_2273782_2271833 or NZ_CP036532_1_379266_381437.
- 3-Hydroxy-OPC4-CoA <-> H2O + trans-2-Enoyl-OPC4-CoA in the cytosol. rxn07687 (EC 4.2.1.17), encoded by NZ_CP036532_1_2273782_2271833 or NZ_CP036532_1_379266_381437.
- NAD + 3-Hydroxy-5-methylhex-4-enoyl-CoA <-> H+ + NADH + 5-Methyl-3-oxo-4-hexenoyl-CoA in the cytosol. 3-hydroxy-5-methylhex-4-enoyl-CoA:NAD+ oxidoreductase (EC 1.1.1.35), encoded by NZ_CP036532_1_2273788_2271812 or NZ_CP036532_1_379299_381452.
- ATP [cytosol] + CoA [cytosol] + H+ [extracellular space] + Decanoate [extracellular space] -> PPi [cytosol] + 2 H+ [cytosol] + AMP [cytosol] + Decanoyl-CoA [cytosol]. fatty-acid-CoA ligase (decanoate transport via vectoral Co-A coupling) (EC 6.2.1.3), no gene assigned.
- ATP [cytosol] + CoA [cytosol] + H+ [extracellular space] + ddca [extracellular space] -> PPi [cytosol] + 2 H+ [cytosol] + AMP [cytosol] + Lauroyl-CoA [cytosol]. fatty-acid-CoA ligase (dodecanoate transport via vectoral Co-A coupling) (EC 6.2.1.3), no gene assigned.
- ATP [cytosol] + CoA [cytosol] + H+ [extracellular space] + Myristic acid [extracellular space] -> PPi [cytosol] + 2 H+ [cytosol] + AMP [cytosol] + Myristoyl-CoA [cytosol]. fatty-acid-CoA ligase (tetradecanoate transport via vectoral Co-A coupling) (EC 6.2.1.3), no gene assigned.
- ATP [cytosol] + CoA [cytosol] + H+ [extracellular space] + tetradecenoate [extracellular space] -> PPi [cytosol] + H+ [cytosol] + AMP [cytosol] + Tetradecenoyl-CoA [cytosol]. fatty-acid-CoA ligase (tetradecenoate transport via vectoral Co-A coupling) (EC 6.2.1.3), no gene assigned.
- ATP [cytosol] + CoA [cytosol] + H+ [extracellular space] + Palmitate [extracellular space] -> PPi [cytosol] + 2 H+ [cytosol] + AMP [cytosol] + Palmitoyl-CoA [cytosol]. fatty-acid-CoA ligase (hexadecanoate transport via vectoral Co-A coupling) (EC 6.2.1.3), no gene assigned.
- ATP [cytosol] + CoA [cytosol] + H+ [extracellular space] + hexadecenoate [extracellular space] -> PPi [cytosol] + H+ [cytosol] + AMP [cytosol] + Hexadecenoyl-CoA [cytosol]. fatty-acid-CoA ligase (hexadecenoate transport via vectoral Co-A coupling) (EC 6.2.1.3), no gene assigned.
- ATP [cytosol] + CoA [cytosol] + H+ [extracellular space] + ocdca [extracellular space] -> PPi [cytosol] + 2 H+ [cytosol] + AMP [cytosol] + strcoa [cytosol]. fatty-acid-CoA ligase (octadecanoate transport via vectoral Co-A coupling) (EC 6.2.1.3), no gene assigned.
- ATP [cytosol] + CoA [cytosol] + H+ [extracellular space] + octadecenoate [extracellular space] -> PPi [cytosol] + H+ [cytosol] + AMP [cytosol] + Octadecenoyl-CoA [cytosol]. fatty-acid-CoA ligase (octadecenoate transport via vectoral Co-A coupling) (EC 6.2.1.3), no gene assigned.
- ATP [cytosol] + CoA [cytosol] + H+ [extracellular space] + Hexanoate [extracellular space] -> PPi [cytosol] + 2 H+ [cytosol] + AMP [cytosol] + Hexanoyl-CoA [cytosol]. fatty-acid-CoA ligase (hexanoate transport via vectoral Co-A coupling) (EC 6.2.1.3), no gene assigned.
- ATP [cytosol] + CoA [cytosol] + H+ [extracellular space] + octanoate [extracellular space] -> PPi [cytosol] + 2 H+ [cytosol] + AMP [cytosol] + Octanoyl-CoA [cytosol]. fatty-acid-CoA ligase (octanoate transport via vectoral Co-A coupling) (EC 6.2.1.3), no gene assigned.
- NAD + (S)-3-Hydroxyoctadecanoyl-CoA -> H+ + NADH + 3-Oxostearoyl-CoA in the cytosol. 3-hydroxyacyl-CoA dehydrogenase (3-oxooctadecanoyl-CoA) (EC 1.1.1.35), encoded by NZ_CP036532_1_2273788_2271812 or NZ_CP036532_1_379299_381452.
- CoA + 3-Oxostearoyl-CoA -> H+ + Acetyl-CoA + Palmitoyl-CoA in the cytosol. 3-ketoacyl-CoA thiolase (EC 2.3.1.9, 2.3.1.16), no gene assigned.
- ATP + CoA + octanoate -> PPi + H+ + AMP + Octanoyl-CoA in the cytosol. octanoyl-CoA ligase (EC 6.2.1.3), no gene assigned.
- ATP + CoA + octadecynoate -> PPi + AMP + Octadecynoyl-CoA in the cytosol. fatty-acid--CoA ligase (octadecynoate) (EC 6.2.1.3), no gene assigned.
- ATP + CoA + ocdca -> PPi + H+ + AMP + strcoa in the cytosol. acyl-coenzyme A ligase (EC 6.2.1.3), no gene assigned.
- ATP + CoA + ddca -> PPi + H+ + AMP + Lauroyl-CoA in the cytosol. acyl-coenzyme A ligase (EC 6.2.1.3), no gene assigned.
- ATP + CoA + Decanoate -> PPi + H+ + AMP + Decanoyl-CoA in the cytosol. fatty-acid--CoA ligase (decanoate), peroxisomal (EC 6.2.1.3), no gene assigned.
- ATP + CoA + Fatty acid (Iso-C16:1) <-> PPi + H+ + AMP + Iso-C16:1 CoA in the cytosol. fatty-acid--CoA ligase (Iso-C16:1) (EC 6.2.1.3), no gene assigned.
- ATP + CoA + Fatty acid (Anteiso-C17:1) <-> PPi + H+ + AMP + Anteiso-C17:1 CoA in the cytosol. fatty-acid--CoA ligase (anteiso-C17:1) (EC 6.2.1.3), no gene assigned.
- ATP + CoA + Fatty acid (Iso-C17:1) <-> PPi + H+ + AMP + Iso-C17:1 CoA in the cytosol. fatty-acid--CoA ligase (Iso-C17:1) (EC 6.2.1.3), no gene assigned.
- ATP + CoA + fa1 -> PPi + AMP + Iso-C14:0 CoA in the cytosol. fatty-acid--CoA ligase (Iso-C14:0) (EC 6.2.1.3), no gene assigned.
- ATP + CoA + fa4 -> PPi + AMP + Anteiso-C15:0 CoA in the cytosol. fatty-acid--CoA ligase (anteiso-C15:0) (EC 6.2.1.3), no gene assigned.
- ATP + CoA + fa3 -> PPi + AMP + Iso-C15:0 CoA in the cytosol. fatty-acid--CoA ligase (Iso-C15:0) (EC 6.2.1.3), no gene assigned.
- ATP + CoA + fa6 -> PPi + AMP + Iso-C16:0 CoA in the cytosol. fatty-acid--CoA ligase (Iso-C16:0) (EC 6.2.1.3), no gene assigned.
- ATP + CoA + fa11 -> PPi + AMP + Iso-C17:0 CoA in the cytosol. fatty-acid--CoA ligase (Iso-C17:0) (EC 6.2.1.3), no gene assigned.
- ATP + CoA + Oleate -> PPi + H+ + AMP + cis-octadec-9-enoyl-coa in the cytosol. acyl coa transferase (c18:1(c9)) (EC 6.2.1.3), no gene assigned.
- NAD + (2R)-3-hydroxy-2-methylpropanoate <-> H+ + NADH + (2S)-2-methyl-3-oxopropanoate in the cytosol. 3-Hydroxy-2-methylpropanoate:NAD+ oxidoreductase (EC 1.1.1.35), encoded by NZ_CP036532_1_2273788_2271812 or NZ_CP036532_1_379299_381452 or NZ_CP036532_1_904316_905152.